Pathway: Valine, leucine and isoleucine degradation - Nitrosopumilus oxyclinae
KEGG pathway nox00280
Organism: Nitrosopumilus oxyclinae (Prokaryotes > Archaea > Nitrososphaerota > Nitrosopumilus)
Genes are placed on KEGG's reference pathway by orthology. The organism may not use every step.
Class: Metabolism > Amino acid metabolism

Propanoyl-CoA metabolism, propanoyl-CoA => succinyl-CoA (module M00741, partly present)
(1) Propanoyl-CoA => (S)-Methylmalonyl-CoA. Reaction R01859. No gene is listed for this step.
(2) (S)-Methylmalonyl-CoA <=> (R)-Methylmalonyl-CoA. (R)-Methylmalonyl-CoA <=> (S)-Methylmalonyl-CoA (R02765, EC 5.1.99.1). Catalysed by methylmalonyl-CoA/ethylmalonyl-CoA epimerase: mce (C5F49_03770).
(3) (R)-Methylmalonyl-CoA <=> Succinyl-CoA (R00833, EC 5.4.99.2). Catalysed by methylmalonyl-CoA mutase, N-terminal domain: C5F49_03760; methylmalonyl-CoA mutase, C-terminal domain: C5F49_03720.

Further reactions
  L-Leucine <=> 4-Methyl-2-oxopentanoate. L-Leucine + 2-Oxoglutarate <=> 4-Methyl-2-oxopentanoate + L-Glutamate (R01090, EC 2.6.1.42). Catalysed by branched-chain amino acid aminotransferase: C5F49_00930, C5F49_01310.
  Acetyl-CoA <=> Acetoacetyl-CoA. 2 Acetyl-CoA <=> CoA + Acetoacetyl-CoA (R00238, EC 2.3.1.9). Catalysed by acetyl-CoA C-acetyltransferase: C5F49_04570, C5F49_08435.
  Acetyl-CoA + Acetoacetyl-CoA => (S)-3-Hydroxy-3-methylglutaryl-CoA. (S)-3-Hydroxy-3-methylglutaryl-CoA + CoA <=> Acetyl-CoA + H2O + Acetoacetyl-CoA (R01978, EC 2.3.3.10). Catalysed by hydroxymethylglutaryl-CoA synthase: C5F49_04665.
  (S)-3-Hydroxyisobutyrate <=> (S)-Methylmalonate semialdehyde. (S)-3-Hydroxyisobutyrate + NAD+ <=> (S)-Methylmalonate semialdehyde + NADH + H+ (R05066, EC 1.1.1.31). Catalysed by 3-hydroxyisobutyrate dehydrogenase: C5F49_05740.
  L-Valine <=> 3-Methyl-2-oxobutanoic acid. L-Valine + 2-Oxoglutarate <=> 3-Methyl-2-oxobutanoic acid + L-Glutamate (R01214, EC 2.6.1.42). Catalysed by branched-chain amino acid aminotransferase: C5F49_00930, C5F49_01310.
  L-Isoleucine <=> (S)-3-Methyl-2-oxopentanoic acid. L-Isoleucine + 2-Oxoglutarate <=> (S)-3-Methyl-2-oxopentanoic acid + L-Glutamate (R02199, EC 2.6.1.42). Catalysed by branched-chain amino acid aminotransferase: C5F49_00930, C5F49_01310.
